AGORA2 Capnocytophaga sputigena ATCC 33612: Pyrimidine synthesis
Organism: Capnocytophaga sputigena ATCC 33612
13 reactions and 14 genes.

reaction | equation | compartment | EC | gene rule | PMID
CBPS: Carbamoyl-Phosphate Synthase (Glutamine-Hydrolysing) | 2 ATP + L-glutamine + H2O + Bicarbonate -> 2 ADP + Carbamoyl phosphate + L-glutamate + 2 H+ + phosphate | cytosol | 6.3.5.5 | 553177.6.1826_4.peg or 553177.6.2593_1.peg | -
ASPCT: aspartate carbamoyltransferase | L-aspartate + Carbamoyl phosphate -> N-Carbamoyl-L-aspartate + H+ + phosphate | cytosol | 2.1.3.2 | 553177.6.1749_5.peg | -
DHORTS: Dihydroorotase | (S)-dihydroorotate + H2O <-> N-Carbamoyl-L-aspartate + H+ | cytosol | 3.5.2.3 | 553177.6.1282_6.peg or 553177.6.810_6.peg | -
CTPS2: CTP Synthase (Glutamine) | ATP + L-glutamine + H2O + UTP -> ADP + CTP + L-glutamate + 2 H+ + phosphate | cytosol | 6.3.4.2 | 553177.6.764_19.peg | -
DHORD2: dihydoorotic acid dehydrogenase (quinone8) | (S)-dihydroorotate + Ubiquinone-8 -> Orotate + Ubiquinol-8 | cytosol | 1.3.5.2 | 553177.6.2053_7.peg | -
OROTPT: Orotidine-5-phosphate pyrophosphate phosphoribosyltransferase | Orotate + 5-Phospho-alpha-D-ribose 1-diphosphate -> Orotidine 5-phosphate + Diphosphate | cytosol | 2.4.2.10 | 553177.6.1044_13.peg | -
OMPDC: Orotidine-5-Phosphate Decarboxylase | H+ + Orotidine 5-phosphate -> CO2 + UMP | cytosol | 4.1.1.23 | 553177.6.1946_14.peg | -
DHORD5: dihydroorotic acid (menaquinone-8) | (S)-dihydroorotate + Menaquinone 8 -> Menaquinol 8 + Orotate | cytosol | 1.3.5.2 | 553177.6.2053_7.peg | -
TMDK2: thymidine kinase GTPThymidine | GTP + Thymidine -> dTMP + GDP + H+ | cytosol | 2.7.1.21 | - | -
URIK1: Uridine Kinase (ATP:Uridine) | ATP + Uridine -> ADP + H+ + UMP | cytosol | 2.7.1.213, 2.7.1.48 | g.2243.peg.2611 | -
URIK2: uridine kinase (GTP:Uridine) | GTP + Uridine -> GDP + H+ + UMP | cytosol | 2.7.1.48 | g.2243.peg.2611 | -
URIK3: uridine kinase (ITP:Uridine) | ITP(3-) + Uridine -> H+ + IDP(3-) + UMP | cytosol | 2.7.1.48 | g.2243.peg.2611 | -
YUMPS: yUMP synthetase | alpha-D-Ribose 5-phosphate + uracil <-> H2O + Pseudouridine 5-phosphate | cytosol | 4.2.1.70 | (g.2243.peg.1300 and g.2243.peg.343) or unknown genes and g.2243.peg.1977 and g.2243.peg.1414) | -

Genes: 553177.6.1749_5.peg, 553177.6.1826_4.peg, 553177.6.2593_1.peg, 553177.6.764_19.peg, 553177.6.2053_7.peg, 553177.6.1282_6.peg, 553177.6.810_6.peg, 553177.6.1946_14.peg, 553177.6.1044_13.peg, g.2243.peg.2611, g.2243.peg.1300, g.2243.peg.343, g.2243.peg.1977, g.2243.peg.1414